A KEGG organism pathway
Organism: Kaistella faecalis (Prokaryotes > Bacteria > Bacteroidota > Kaistella)
Derived from the reference map by orthology, which does not show that the pathway is active here.

Reactions
  beta-Alanine => Pantothenate. ATP + (R)-Pantoate + beta-Alanine <=> AMP + Diphosphate + Pantothenate (R02473, EC 6.3.2.1). Catalysed by pantoate--beta-alanine ligase: panC (LL667_09880).
  L-Aspartate => beta-Alanine. L-Aspartate <=> beta-Alanine + CO2 (R00489, EC 4.1.1.11). Catalysed by aspartate 1-decarboxylase: LL667_03095.
  3-Aminopropanal => beta-Alanine. 3-Aminopropanal + NAD+ + H2O <=> beta-Alanine + NADH + H+ (R00904, EC 1.2.1.3). Catalysed by aldehyde dehydrogenase (NAD+): LL667_10910.
  4-Aminobutyraldehyde => 4-Aminobutanoate. 4-Aminobutyraldehyde + NAD+ + H2O <=> 4-Aminobutanoate + NADH + H+ (R02549, EC 1.2.1.3). Catalysed by aldehyde dehydrogenase (NAD+): LL667_10910.

The pathway described above: beta-Alanine metabolism - Kaistella faecalis
KEGG pathway cfae00410
Class: Metabolism > Metabolism of other amino acids
